Organism: Linum usitatissimum
Source: PlantRegMap
Method: promoter scan with the factor's binding motif, no further support

Genes with the motif in their promoter (1991):
Lus10041490.g, Lus10038735.g, Lus10011505.g, Lus10026693.g, Lus10011641.g, Lus10026396.g, Lus10001286.g, Lus10035044.g, Lus10016724.g, Lus10040613.g, Lus10027678.g, Lus10029750.g, Lus10043124.g, Lus10018276.g, Lus10019045.g, Lus10021465.g, Lus10036966.g, Lus10011524.g, Lus10021700.g, Lus10023290.g, Lus10041582.g, Lus10015849.g, Lus10014234.g, Lus10036492.g, Lus10014174.g,
Lus10023932.g, Lus10022255.g, Lus10037879.g, Lus10039010.g, Lus10042929.g, Lus10040705.g, Lus10025146.g, Lus10038052.g, Lus10043206.g, Lus10017370.g, Lus10040366.g, Lus10004041.g, Lus10038553.g, Lus10003851.g, Lus10000388.g, Lus10018292.g, Lus10025586.g, Lus10017824.g, Lus10033259.g, Lus10010043.g, Lus10037022.g, Lus10027073.g, Lus10039579.g, Lus10025807.g, Lus10001275.g,
Lus10005523.g, Lus10011438.g, Lus10027339.g, Lus10018745.g, Lus10040627.g, Lus10021892.g, Lus10019786.g, Lus10023767.g, Lus10022563.g, Lus10031869.g, Lus10034951.g, Lus10040979.g, Lus10024833.g, Lus10003905.g, Lus10035167.g, Lus10033417.g, Lus10000484.g, Lus10004226.g, Lus10004596.g, Lus10034731.g, Lus10035381.g, Lus10001515.g, Lus10013304.g, Lus10035266.g, Lus10011619.g,
Lus10037309.g, Lus10022830.g, Lus10007388.g, Lus10014390.g, Lus10000341.g, Lus10042424.g, Lus10018405.g, Lus10033309.g, Lus10011759.g, Lus10018547.g, Lus10038915.g, Lus10008623.g, Lus10024989.g, Lus10034170.g, Lus10009387.g, Lus10008060.g, Lus10012099.g, Lus10039896.g, Lus10026695.g, Lus10034495.g, Lus10030871.g, Lus10035711.g, Lus10001508.g, Lus10014191.g, Lus10023973.g,
Lus10033873.g, Lus10017862.g, Lus10006782.g, Lus10034632.g, Lus10008188.g, Lus10028393.g, Lus10007080.g, Lus10013430.g, Lus10013633.g, Lus10017692.g, Lus10021632.g, Lus10013634.g, Lus10006556.g, Lus10037370.g, Lus10028382.g, Lus10040742.g, Lus10040447.g, Lus10024550.g, Lus10008917.g, Lus10010443.g, Lus10004971.g, Lus10023060.g, Lus10042292.g, Lus10027049.g, Lus10009763.g,
Lus10023724.g, Lus10036306.g, Lus10035455.g, Lus10020264.g, Lus10024211.g, Lus10001996.g, Lus10005784.g, Lus10023207.g, Lus10006057.g, Lus10038428.g, Lus10033179.g, Lus10031908.g, Lus10001678.g, Lus10002240.g, Lus10008439.g, Lus10019846.g, Lus10037156.g, Lus10040315.g, Lus10032359.g, Lus10010806.g, Lus10036350.g, Lus10033480.g, Lus10038024.g, Lus10041636.g, Lus10029438.g,
Lus10014084.g, Lus10038273.g, Lus10017443.g, Lus10018335.g, Lus10031823.g, Lus10035093.g, Lus10019092.g, Lus10007529.g, Lus10033560.g, Lus10019527.g, Lus10021852.g, Lus10012888.g, Lus10009500.g, Lus10020845.g, Lus10004909.g, Lus10041955.g, Lus10004638.g, Lus10031974.g, Lus10010016.g, Lus10035274.g, Lus10004551.g, Lus10030763.g, Lus10029086.g, Lus10042853.g, Lus10034224.g,
Lus10016371.g, Lus10002715.g, Lus10028479.g, Lus10037962.g, Lus10034881.g, Lus10025786.g, Lus10033863.g, Lus10021205.g, Lus10014368.g, Lus10007764.g, Lus10029292.g, Lus10028463.g, Lus10006134.g, Lus10031902.g, Lus10034067.g, Lus10016627.g, Lus10005705.g, Lus10020516.g, Lus10006176.g, Lus10027553.g, Lus10017359.g, Lus10010845.g, Lus10012253.g, Lus10019490.g, Lus10027341.g,
Lus10010671.g, Lus10036672.g, Lus10008098.g, Lus10001998.g, Lus10002700.g, Lus10023561.g, Lus10006677.g, Lus10038284.g, Lus10038619.g, Lus10038797.g, Lus10028071.g, Lus10016717.g, Lus10033401.g, Lus10022277.g, Lus10031550.g, Lus10012886.g, Lus10003505.g, Lus10009886.g, Lus10031724.g, Lus10035128.g, Lus10018236.g, Lus10009633.g, Lus10035701.g, Lus10034712.g, Lus10015894.g,
Lus10000079.g, Lus10015443.g, Lus10011426.g, Lus10026617.g, Lus10036087.g, Lus10030851.g, Lus10005454.g, Lus10041067.g, Lus10034431.g, Lus10031939.g, Lus10040576.g, Lus10037807.g, Lus10019298.g, Lus10032213.g, Lus10030711.g, Lus10004321.g, Lus10001609.g, Lus10026444.g, Lus10029041.g, Lus10017812.g, Lus10034029.g, Lus10033104.g, Lus10017661.g, Lus10028081.g, Lus10037330.g,
Lus10038545.g, Lus10031975.g, Lus10035473.g, Lus10039602.g, Lus10018254.g, Lus10022464.g, Lus10018601.g, Lus10030305.g, Lus10001772.g, Lus10013189.g, Lus10031448.g, Lus10041591.g, Lus10009486.g, Lus10007212.g, Lus10035846.g, Lus10026033.g, Lus10009424.g, Lus10015585.g, Lus10042435.g, Lus10013429.g, Lus10016110.g, Lus10002307.g, Lus10015955.g, Lus10021500.g, Lus10028494.g,
Lus10018240.g, Lus10027199.g, Lus10015063.g, Lus10010387.g, Lus10036153.g, Lus10014389.g, Lus10001789.g, Lus10042571.g, Lus10012916.g, Lus10024369.g, Lus10013237.g, Lus10042563.g, Lus10012231.g, Lus10013062.g, Lus10008742.g, Lus10036479.g, Lus10024505.g, Lus10010951.g, Lus10031000.g, Lus10036773.g, Lus10035030.g, Lus10005505.g, Lus10013407.g, Lus10026246.g, Lus10015657.g,
Lus10012215.g, Lus10006517.g, Lus10036145.g, Lus10036705.g, Lus10039577.g, Lus10000210.g, Lus10025301.g, Lus10003981.g, Lus10016583.g, Lus10009979.g, Lus10031716.g, Lus10036594.g, Lus10012478.g, Lus10037397.g, Lus10030520.g, Lus10023687.g, Lus10029362.g, Lus10020900.g, Lus10025026.g, Lus10033250.g, Lus10041017.g, Lus10009953.g, Lus10021708.g, Lus10018348.g, Lus10018993.g,
Lus10016897.g, Lus10018497.g, Lus10022169.g, Lus10006042.g, Lus10027226.g, Lus10035936.g, Lus10023212.g, Lus10043341.g, Lus10003586.g, Lus10011841.g, Lus10025559.g, Lus10038815.g, Lus10013942.g, Lus10012877.g, Lus10012950.g, Lus10024827.g, Lus10024252.g, Lus10020750.g, Lus10036141.g, Lus10027773.g, Lus10029163.g, Lus10017474.g, Lus10000302.g, Lus10040133.g, Lus10020107.g,
Lus10004428.g, Lus10006597.g, Lus10009273.g, Lus10011897.g, Lus10029625.g, Lus10004733.g, Lus10037943.g, Lus10031319.g, Lus10003517.g, Lus10009479.g, Lus10015791.g, Lus10022161.g, Lus10021453.g, Lus10003570.g, Lus10041024.g, Lus10003292.g, Lus10041388.g, Lus10041854.g, Lus10019942.g, Lus10030668.g, Lus10013133.g, Lus10032779.g, Lus10016489.g, Lus10006973.g, Lus10009485.g,
Lus10042645.g, Lus10021592.g, Lus10020099.g, Lus10023865.g, Lus10030510.g, Lus10026853.g, Lus10035829.g, Lus10036216.g, Lus10033351.g, Lus10017541.g, Lus10000754.g, Lus10018750.g, Lus10011847.g, Lus10009189.g, Lus10027992.g, Lus10008330.g, Lus10012606.g, Lus10016541.g, Lus10009955.g, Lus10033333.g, Lus10023681.g, Lus10031154.g, Lus10009080.g, Lus10006830.g, Lus10040506.g,
Lus10000410.g, Lus10019732.g, Lus10010256.g, Lus10010158.g, Lus10028759.g, Lus10011980.g, Lus10024184.g, Lus10017012.g, Lus10029162.g, Lus10029783.g, Lus10038184.g, Lus10010221.g, Lus10012729.g, Lus10005814.g, Lus10029511.g, Lus10023269.g, Lus10040299.g, Lus10025883.g, Lus10013922.g, Lus10037992.g, Lus10024401.g, Lus10010944.g, Lus10007359.g, Lus10031099.g, Lus10027993.g,
Lus10039137.g, Lus10038548.g, Lus10010442.g, Lus10035398.g, Lus10039113.g, Lus10020040.g, Lus10041546.g, Lus10042518.g, Lus10038062.g, Lus10029657.g, Lus10023429.g, Lus10038880.g, Lus10014740.g, Lus10030269.g, Lus10010151.g, Lus10026983.g, Lus10013592.g, Lus10029116.g, Lus10006779.g, Lus10027175.g, Lus10011805.g, Lus10016255.g, Lus10035610.g, Lus10003804.g, Lus10019473.g,
Lus10025957.g, Lus10042915.g, Lus10023295.g, Lus10021962.g, Lus10020798.g, Lus10006581.g, Lus10029698.g, Lus10004496.g, Lus10025403.g, Lus10028045.g, Lus10043258.g, Lus10033422.g, Lus10004779.g, Lus10017964.g, Lus10036728.g, Lus10031147.g, Lus10017729.g, Lus10026854.g, Lus10009697.g, Lus10041814.g, Lus10002148.g, Lus10009232.g, Lus10023084.g, Lus10013135.g, Lus10010533.g,
Lus10041309.g, Lus10004827.g, Lus10006226.g, Lus10034649.g, Lus10023291.g, Lus10016818.g, Lus10000425.g, Lus10031735.g, Lus10019132.g, Lus10000674.g, Lus10032303.g, Lus10017920.g, Lus10017009.g, Lus10003591.g, Lus10008221.g, Lus10040841.g, Lus10042397.g, Lus10003936.g, Lus10000520.g, Lus10035689.g, Lus10001893.g, Lus10022831.g, Lus10024558.g, Lus10027765.g, Lus10041968.g,
Lus10003819.g, Lus10018061.g, Lus10030311.g, Lus10026785.g, Lus10017518.g, Lus10029436.g, Lus10042576.g, Lus10013303.g, Lus10041221.g, Lus10002712.g, Lus10028402.g, Lus10032531.g, Lus10011407.g, Lus10040541.g, Lus10040816.g, Lus10027509.g, Lus10030689.g, Lus10002289.g, Lus10000320.g, Lus10033377.g, Lus10030015.g, Lus10002996.g, Lus10022036.g, Lus10042653.g, Lus10027635.g,
Lus10024676.g, Lus10029178.g, Lus10002199.g, Lus10024699.g, Lus10005912.g, Lus10030636.g, Lus10043318.g, Lus10028245.g, Lus10006203.g, Lus10037654.g, Lus10006390.g, Lus10030111.g, Lus10005573.g, Lus10014711.g, Lus10000211.g, Lus10009442.g, Lus10023144.g, Lus10030671.g, Lus10011644.g, Lus10041401.g, Lus10005807.g, Lus10002414.g, Lus10017042.g, Lus10016153.g, Lus10005255.g,
Lus10038313.g, Lus10040895.g, Lus10028222.g, Lus10031365.g, Lus10026798.g, Lus10012605.g, Lus10043292.g, Lus10022030.g, Lus10010273.g, Lus10025011.g, Lus10042835.g, Lus10024172.g, Lus10035830.g, Lus10017727.g, Lus10018680.g, Lus10010223.g, Lus10010243.g, Lus10042531.g, Lus10028407.g, Lus10009092.g, Lus10011577.g, Lus10012209.g, Lus10018629.g, Lus10017599.g, Lus10004812.g,
Lus10008351.g, Lus10041568.g, Lus10006321.g, Lus10036638.g, Lus10002451.g, Lus10002018.g, Lus10039002.g, Lus10006356.g, Lus10003797.g, Lus10020906.g, Lus10030446.g, Lus10010631.g, Lus10007200.g, Lus10014792.g, Lus10036062.g, Lus10036651.g, Lus10007644.g, Lus10018584.g, Lus10018022.g, Lus10022896.g, Lus10020950.g, Lus10026794.g, Lus10024431.g, Lus10012892.g, Lus10002592.g,
Lus10040001.g, Lus10001071.g, Lus10005445.g, Lus10014721.g, Lus10017587.g, Lus10039553.g, Lus10032217.g, Lus10029732.g, Lus10013552.g, Lus10025253.g, Lus10031012.g, Lus10022746.g, Lus10037095.g, Lus10003346.g, Lus10040590.g, Lus10012636.g, Lus10026432.g, Lus10014846.g, Lus10012760.g, Lus10022397.g, Lus10034962.g, Lus10040838.g, Lus10034038.g, Lus10014669.g, Lus10031707.g,
Lus10031466.g, Lus10040244.g, Lus10036012.g, Lus10010198.g, Lus10026344.g, Lus10035369.g, Lus10024291.g, Lus10034888.g, Lus10004522.g, Lus10024612.g, Lus10040664.g, Lus10040622.g, Lus10000281.g, Lus10019437.g, Lus10043062.g, Lus10016518.g, Lus10018036.g, Lus10014933.g, Lus10010530.g, Lus10020350.g, Lus10037016.g, Lus10008208.g, Lus10027808.g, Lus10003500.g, Lus10009172.g,
Lus10032990.g, Lus10021055.g, Lus10027523.g, Lus10023621.g, Lus10001732.g, Lus10004917.g, Lus10001028.g, Lus10027357.g, Lus10000573.g, Lus10042592.g, Lus10026267.g, Lus10039496.g, Lus10031791.g, Lus10021188.g, Lus10033986.g, Lus10011270.g, Lus10004029.g, Lus10006214.g, Lus10008518.g, Lus10022723.g, Lus10029381.g, Lus10039123.g, Lus10012100.g, Lus10025222.g, Lus10024031.g,
Lus10018574.g, Lus10034808.g, Lus10019184.g, Lus10029754.g, Lus10019286.g, Lus10014989.g, Lus10009004.g, Lus10043270.g, Lus10023670.g, Lus10012466.g, Lus10015442.g, Lus10039797.g, Lus10034064.g, Lus10037234.g, Lus10012490.g, Lus10031051.g, Lus10040598.g, Lus10008740.g, Lus10017984.g, Lus10028018.g, Lus10028029.g, Lus10025544.g, Lus10005930.g, Lus10000739.g, Lus10037291.g,
Lus10036562.g, Lus10035656.g, Lus10027429.g, Lus10015916.g, Lus10034094.g, Lus10017484.g, Lus10021754.g, Lus10013427.g, Lus10013162.g, Lus10027880.g, Lus10031964.g, Lus10010191.g, Lus10016846.g, Lus10034785.g, Lus10011423.g, Lus10008482.g, Lus10016332.g, Lus10021286.g, Lus10021540.g, Lus10018603.g, Lus10006255.g, Lus10019248.g, Lus10040925.g, Lus10011451.g, Lus10029751.g,
Lus10016512.g, Lus10023239.g, Lus10035271.g, Lus10014128.g, Lus10014430.g, Lus10038023.g, Lus10024173.g, Lus10019439.g, Lus10001937.g, Lus10033979.g, Lus10036956.g, Lus10008681.g, Lus10037616.g, Lus10009988.g, Lus10016672.g, Lus10018518.g, Lus10042040.g, Lus10001238.g, Lus10008719.g, Lus10007689.g, Lus10020598.g, Lus10034125.g, Lus10031671.g, Lus10013276.g, Lus10027969.g,
Lus10028996.g, Lus10018836.g, Lus10001152.g, Lus10006398.g, Lus10022201.g, Lus10005585.g, Lus10036092.g, Lus10037400.g, Lus10025155.g, Lus10031352.g, Lus10017787.g, Lus10040141.g, Lus10002566.g, Lus10009938.g, Lus10023862.g, Lus10035900.g, Lus10003374.g, Lus10025467.g, Lus10014126.g, Lus10028518.g, Lus10018621.g, Lus10035933.g, Lus10035488.g, Lus10034036.g, Lus10006833.g,
Lus10039817.g, Lus10018233.g, Lus10012208.g, Lus10024920.g, Lus10030539.g, Lus10033456.g, Lus10039175.g, Lus10028561.g, Lus10032955.g, Lus10025444.g, Lus10039962.g, Lus10009965.g, Lus10004130.g, Lus10034635.g, Lus10038551.g, Lus10019436.g, Lus10007940.g, Lus10019107.g, Lus10019074.g, Lus10027467.g, Lus10025628.g, Lus10030407.g, Lus10000287.g, Lus10018188.g, Lus10029935.g,
Lus10022866.g, Lus10028785.g, Lus10016341.g, Lus10025885.g, Lus10020441.g, Lus10033804.g, Lus10013046.g, Lus10010505.g, Lus10043168.g, Lus10015122.g, Lus10028471.g, Lus10020225.g, Lus10001078.g, Lus10035800.g, Lus10009668.g, Lus10011700.g, Lus10042402.g, Lus10031268.g, Lus10010072.g, Lus10038206.g, Lus10029787.g, Lus10006569.g, Lus10039540.g, Lus10017428.g, Lus10013796.g,
Lus10003113.g, Lus10010281.g, Lus10004431.g, Lus10017403.g, Lus10038409.g, Lus10040800.g, Lus10040219.g, Lus10004430.g, Lus10010595.g, Lus10026371.g, Lus10002655.g, Lus10022013.g, Lus10016246.g, Lus10024107.g, Lus10005364.g, Lus10023617.g, Lus10030071.g, Lus10007742.g, Lus10014484.g, Lus10039335.g, Lus10006817.g, Lus10009974.g, Lus10032651.g, Lus10017537.g, Lus10009603.g,
Lus10042713.g, Lus10017343.g, Lus10031878.g, Lus10010479.g, Lus10031375.g, Lus10036304.g, Lus10041956.g, Lus10011048.g, Lus10008836.g, Lus10024720.g, Lus10025907.g, Lus10008543.g, Lus10034707.g, Lus10022738.g, Lus10019927.g, Lus10008540.g, Lus10016030.g, Lus10021763.g, Lus10005931.g, Lus10033831.g, Lus10032288.g, Lus10005253.g, Lus10006193.g, Lus10034108.g, Lus10015877.g,
Lus10039146.g, Lus10022205.g, Lus10027562.g, Lus10033857.g, Lus10033091.g, Lus10042504.g, Lus10028375.g, Lus10016932.g, Lus10040656.g, Lus10016408.g, Lus10025642.g, Lus10038447.g, Lus10026365.g, Lus10036166.g, Lus10005234.g, Lus10016342.g, Lus10040621.g, Lus10040230.g, Lus10005594.g, Lus10001149.g, Lus10011219.g, Lus10015727.g, Lus10002067.g, Lus10010601.g, Lus10030686.g,
Lus10000988.g, Lus10025068.g, Lus10019392.g, Lus10029983.g, Lus10028580.g, Lus10008803.g, Lus10013254.g, Lus10016648.g, Lus10018546.g, Lus10007523.g, Lus10020879.g, Lus10042684.g, Lus10031895.g, Lus10036403.g, Lus10025021.g, Lus10040740.g, Lus10029143.g, Lus10025763.g, Lus10008868.g, Lus10020282.g, Lus10011389.g, Lus10042680.g, Lus10018192.g, Lus10006841.g, Lus10003020.g,
Lus10022754.g, Lus10011822.g, Lus10008476.g, Lus10011050.g, Lus10043054.g, Lus10028094.g, Lus10027136.g, Lus10028750.g, Lus10035669.g, Lus10036300.g, Lus10009463.g, Lus10030862.g, Lus10001382.g, Lus10034691.g, Lus10012095.g, Lus10031858.g, Lus10015635.g, Lus10030147.g, Lus10006861.g, Lus10020364.g, Lus10009345.g, Lus10023166.g, Lus10033211.g, Lus10009556.g, Lus10001666.g,
Lus10013260.g, Lus10017538.g, Lus10028702.g, Lus10031055.g, Lus10001139.g, Lus10013420.g, Lus10022345.g, Lus10032913.g, Lus10017475.g, Lus10037308.g, Lus10021576.g, Lus10004362.g, Lus10002074.g, Lus10036316.g, Lus10035135.g, Lus10031997.g, Lus10026606.g, Lus10009543.g, Lus10004297.g, Lus10034244.g, Lus10005413.g, Lus10029984.g, Lus10031342.g, Lus10017700.g, Lus10037209.g,
Lus10040763.g, Lus10033598.g, Lus10028858.g, Lus10038896.g, Lus10043469.g, Lus10003737.g, Lus10018942.g, Lus10001784.g, Lus10041260.g, Lus10042783.g, Lus10039099.g, Lus10020806.g, Lus10009777.g, Lus10039065.g, Lus10033697.g, Lus10014920.g, Lus10027091.g, Lus10034063.g, Lus10012267.g, Lus10018014.g, Lus10036910.g, Lus10030538.g, Lus10014483.g, Lus10033448.g, Lus10011761.g,
Lus10041427.g, Lus10005008.g, Lus10027069.g, Lus10003534.g, Lus10011629.g, Lus10042199.g, Lus10005194.g, Lus10028914.g, Lus10014047.g, Lus10028360.g, Lus10019134.g, Lus10009964.g, Lus10034259.g, Lus10028264.g, Lus10021252.g, Lus10034345.g, Lus10001248.g, Lus10005081.g, Lus10029424.g, Lus10008781.g, Lus10032808.g, Lus10030799.g, Lus10012597.g, Lus10041810.g, Lus10012927.g,
Lus10003309.g, Lus10038960.g, Lus10033604.g, Lus10031659.g, Lus10021327.g, Lus10005292.g, Lus10022957.g, Lus10024452.g, Lus10029303.g, Lus10031596.g, Lus10006207.g, Lus10031819.g, Lus10012861.g, Lus10016806.g, Lus10031690.g, Lus10002119.g, Lus10026449.g, Lus10023947.g, Lus10006463.g, Lus10030134.g, Lus10013001.g, Lus10040526.g, Lus10018458.g, Lus10003419.g, Lus10003632.g,
Lus10002205.g, Lus10003903.g, Lus10012906.g, Lus10041499.g, Lus10023183.g, Lus10017733.g, Lus10040406.g, Lus10002953.g, Lus10006657.g, Lus10025361.g, Lus10028736.g, Lus10026316.g, Lus10001310.g, Lus10018461.g, Lus10003941.g, Lus10019290.g, Lus10027577.g, Lus10009279.g, Lus10024655.g, Lus10015211.g, Lus10000521.g, Lus10007110.g, Lus10008284.g, Lus10026084.g, Lus10037570.g,
Lus10007424.g, Lus10004021.g, Lus10009332.g, Lus10010074.g, Lus10037894.g, Lus10017460.g, Lus10009772.g, Lus10022170.g, Lus10027763.g, Lus10022942.g, Lus10007045.g, Lus10006770.g, Lus10017127.g, Lus10022478.g, Lus10031021.g, Lus10020896.g, Lus10038488.g, Lus10002511.g, Lus10002463.g, Lus10019027.g, Lus10030175.g, Lus10003780.g, Lus10014366.g, Lus10017184.g, Lus10011879.g,
Lus10021452.g, Lus10009878.g, Lus10015245.g, Lus10016896.g, Lus10026991.g, Lus10028178.g, Lus10041574.g, Lus10008350.g, Lus10013167.g, Lus10036364.g, Lus10003387.g, Lus10020905.g, Lus10002513.g, Lus10022026.g, Lus10017433.g, Lus10021235.g, Lus10027965.g, Lus10024820.g, Lus10012144.g, Lus10042409.g, Lus10013455.g, Lus10041876.g, Lus10000466.g, Lus10035169.g, Lus10011598.g,
Lus10016759.g, Lus10022349.g, Lus10022575.g, Lus10006582.g, Lus10006754.g, Lus10030515.g, Lus10025265.g, Lus10017155.g, Lus10042679.g, Lus10008912.g, Lus10034388.g, Lus10012554.g, Lus10043472.g, Lus10016056.g, Lus10001841.g, Lus10002844.g, Lus10023141.g, Lus10022662.g, Lus10041606.g, Lus10011988.g, Lus10029856.g, Lus10004317.g, Lus10039193.g, Lus10008656.g, Lus10037914.g,
Lus10018189.g, Lus10033657.g, Lus10029460.g, Lus10039362.g, Lus10030491.g, Lus10041527.g, Lus10043362.g, Lus10004005.g, Lus10015056.g, Lus10031481.g, Lus10034545.g, Lus10008579.g, Lus10031792.g, Lus10018533.g, Lus10000993.g, Lus10021158.g, Lus10008343.g, Lus10011910.g, Lus10012449.g, Lus10017505.g, Lus10000851.g, Lus10020046.g, Lus10002762.g, Lus10041678.g, Lus10006340.g,
Lus10028779.g, Lus10034783.g, Lus10039361.g, Lus10032553.g, Lus10039218.g, Lus10021581.g, Lus10003463.g, Lus10024586.g, Lus10036427.g, Lus10007302.g, Lus10017628.g, Lus10009318.g, Lus10032706.g, Lus10042286.g, Lus10040127.g, Lus10009952.g, Lus10010835.g, Lus10042126.g, Lus10026497.g, Lus10029453.g, Lus10009063.g, Lus10012989.g, Lus10003273.g, Lus10024640.g, Lus10014396.g,
Lus10033428.g, Lus10042776.g, Lus10039732.g, Lus10026678.g, Lus10028757.g, Lus10040044.g, Lus10018788.g, Lus10036451.g, Lus10001525.g, Lus10018985.g, Lus10033387.g, Lus10017283.g, Lus10002661.g, Lus10010084.g, Lus10011405.g, Lus10023413.g, Lus10021749.g, Lus10001481.g, Lus10011971.g, Lus10013688.g, Lus10016843.g, Lus10021673.g, Lus10015565.g, Lus10001618.g, Lus10040872.g,
Lus10029176.g, Lus10004337.g, Lus10024887.g, Lus10021329.g, Lus10040065.g, Lus10028238.g, Lus10030007.g, Lus10032946.g, Lus10001010.g, Lus10027202.g, Lus10031082.g, Lus10006484.g, Lus10024549.g, Lus10004904.g, Lus10038485.g, Lus10032855.g, Lus10022140.g, Lus10016482.g, Lus10026450.g, Lus10020042.g, Lus10031617.g, Lus10034489.g, Lus10021101.g, Lus10020454.g, Lus10019401.g,
Lus10013210.g, Lus10039549.g, Lus10003089.g, Lus10023484.g, Lus10019641.g, Lus10036866.g, Lus10026269.g, Lus10024800.g, Lus10016730.g, Lus10019063.g, Lus10012111.g, Lus10024225.g, Lus10042637.g, Lus10036187.g, Lus10011532.g, Lus10021142.g, Lus10011668.g, Lus10041743.g, Lus10010458.g, Lus10014960.g, Lus10018360.g, Lus10034332.g, Lus10008797.g, Lus10015553.g, Lus10017704.g,
Lus10030509.g, Lus10009186.g, Lus10019474.g, Lus10025583.g, Lus10038090.g, Lus10007712.g, Lus10002260.g, Lus10010706.g, Lus10021336.g, Lus10023892.g, Lus10027462.g, Lus10029647.g, Lus10021126.g, Lus10012973.g, Lus10003269.g, Lus10003021.g, Lus10042057.g, Lus10013186.g, Lus10032154.g, Lus10040668.g, Lus10038221.g, Lus10012640.g, Lus10025142.g, Lus10013987.g, Lus10014326.g,
Lus10003215.g, Lus10026232.g, Lus10018230.g, Lus10019456.g, Lus10028822.g, Lus10031691.g, Lus10038467.g, Lus10032275.g, Lus10021951.g, Lus10001421.g, Lus10026880.g, Lus10026268.g, Lus10034940.g, Lus10020932.g, Lus10037678.g, Lus10037762.g, Lus10019723.g, Lus10005226.g, Lus10034901.g, Lus10027737.g, Lus10031240.g, Lus10020249.g, Lus10008394.g, Lus10004176.g, Lus10002795.g,
Lus10001086.g, Lus10032502.g, Lus10025988.g, Lus10004928.g, Lus10014769.g, Lus10026194.g, Lus10040950.g, Lus10019659.g, Lus10020127.g, Lus10015654.g, Lus10013985.g, Lus10010404.g, Lus10041011.g, Lus10035869.g, Lus10005873.g, Lus10007303.g, Lus10039135.g, Lus10006485.g, Lus10029360.g, Lus10030323.g, Lus10035039.g, Lus10018165.g, Lus10030177.g, Lus10036189.g, Lus10015568.g,
Lus10020537.g, Lus10000951.g, Lus10036797.g, Lus10011758.g, Lus10008935.g, Lus10002261.g, Lus10005922.g, Lus10001910.g, Lus10015778.g, Lus10001206.g, Lus10031797.g, Lus10030861.g, Lus10025755.g, Lus10002596.g, Lus10001370.g, Lus10016176.g, Lus10040552.g, Lus10031336.g, Lus10021635.g, Lus10025161.g, Lus10028345.g, Lus10005193.g, Lus10040894.g, Lus10037919.g, Lus10001360.g,
Lus10004241.g, Lus10030628.g, Lus10039689.g, Lus10027243.g, Lus10004011.g, Lus10037947.g, Lus10042193.g, Lus10001458.g, Lus10007965.g, Lus10018739.g, Lus10036701.g, Lus10037232.g, Lus10020240.g, Lus10004281.g, Lus10034389.g, Lus10004108.g, Lus10010154.g, Lus10042926.g, Lus10010318.g, Lus10022601.g, Lus10003674.g, Lus10012189.g, Lus10034437.g, Lus10028515.g, Lus10022503.g,
Lus10016522.g, Lus10011747.g, Lus10011051.g, Lus10000362.g, Lus10037113.g, Lus10039199.g, Lus10019919.g, Lus10025987.g, Lus10008441.g, Lus10002845.g, Lus10017705.g, Lus10026195.g, Lus10009833.g, Lus10023803.g, Lus10020407.g, Lus10033732.g, Lus10016866.g, Lus10030637.g, Lus10004828.g, Lus10026590.g, Lus10011131.g, Lus10031495.g, Lus10031215.g, Lus10005630.g, Lus10009684.g,
Lus10029370.g, Lus10038363.g, Lus10007648.g, Lus10036329.g, Lus10033736.g, Lus10001908.g, Lus10009808.g, Lus10003260.g, Lus10022159.g, Lus10036719.g, Lus10038366.g, Lus10010547.g, Lus10041719.g, Lus10011044.g, Lus10025793.g, Lus10017448.g, Lus10034990.g, Lus10009023.g, Lus10042244.g, Lus10021554.g, Lus10020380.g, Lus10028542.g, Lus10020499.g, Lus10013924.g, Lus10013185.g,
Lus10006972.g, Lus10005375.g, Lus10041046.g, Lus10023294.g, Lus10008799.g, Lus10043042.g, Lus10015755.g, Lus10028799.g, Lus10017124.g, Lus10023215.g, Lus10004761.g, Lus10034134.g, Lus10038218.g, Lus10005704.g, Lus10024432.g, Lus10014537.g, Lus10015584.g, Lus10029942.g, Lus10014175.g, Lus10019166.g, Lus10024611.g, Lus10042726.g, Lus10022680.g, Lus10013195.g, Lus10007670.g,
Lus10004582.g, Lus10018263.g, Lus10011195.g, Lus10039906.g, Lus10040202.g, Lus10039352.g, Lus10036426.g, Lus10001259.g, Lus10004218.g, Lus10017678.g, Lus10041918.g, Lus10027728.g, Lus10021930.g, Lus10043151.g, Lus10032524.g, Lus10000904.g, Lus10037783.g, Lus10013013.g, Lus10032460.g, Lus10018417.g, Lus10029419.g, Lus10016831.g, Lus10027514.g, Lus10028890.g, Lus10000169.g,
Lus10026992.g, Lus10021804.g, Lus10023470.g, Lus10037776.g, Lus10031952.g, Lus10038220.g, Lus10029004.g, Lus10030604.g, Lus10020964.g, Lus10023457.g, Lus10040047.g, Lus10009588.g, Lus10011765.g, Lus10032318.g, Lus10024399.g, Lus10018151.g, Lus10027734.g, Lus10026442.g, Lus10013018.g, Lus10035070.g, Lus10024692.g, Lus10029431.g, Lus10018790.g, Lus10006446.g, Lus10012348.g,
Lus10018984.g, Lus10032185.g, Lus10034506.g, Lus10029993.g, Lus10022816.g, Lus10034806.g, Lus10008436.g, Lus10003557.g, Lus10029593.g, Lus10010262.g, Lus10006831.g, Lus10016394.g, Lus10026496.g, Lus10025829.g, Lus10021934.g, Lus10001629.g, Lus10033412.g, Lus10015840.g, Lus10004506.g, Lus10028981.g, Lus10025240.g, Lus10038886.g, Lus10003003.g, Lus10019146.g, Lus10042937.g,
Lus10014805.g, Lus10007034.g, Lus10038953.g, Lus10039585.g, Lus10005023.g, Lus10031482.g, Lus10038033.g, Lus10009616.g, Lus10014549.g, Lus10016763.g, Lus10018904.g, Lus10041782.g, Lus10034661.g, Lus10039274.g, Lus10022401.g, Lus10019871.g, Lus10042011.g, Lus10028325.g, Lus10023487.g, Lus10003141.g, Lus10039492.g, Lus10037399.g, Lus10037307.g, Lus10021081.g, Lus10016737.g,
Lus10023669.g, Lus10016513.g, Lus10040988.g, Lus10012171.g, Lus10023001.g, Lus10036532.g, Lus10008275.g, Lus10028657.g, Lus10003533.g, Lus10017536.g, Lus10043071.g, Lus10026205.g, Lus10038038.g, Lus10017034.g, Lus10013807.g, Lus10032853.g, Lus10016960.g, Lus10001142.g, Lus10031653.g, Lus10009819.g, Lus10025673.g, Lus10014571.g, Lus10013495.g, Lus10026260.g, Lus10031808.g,
Lus10032822.g, Lus10011333.g, Lus10027489.g, Lus10027044.g, Lus10009947.g, Lus10036223.g, Lus10027423.g, Lus10001449.g, Lus10041396.g, Lus10009210.g, Lus10010423.g, Lus10026638.g, Lus10003340.g, Lus10015275.g, Lus10031836.g, Lus10030886.g, Lus10014643.g, Lus10031477.g, Lus10043101.g, Lus10026674.g, Lus10007786.g, Lus10030850.g, Lus10042108.g, Lus10010592.g, Lus10018962.g,
Lus10006549.g, Lus10008429.g, Lus10009470.g, Lus10027129.g, Lus10024155.g, Lus10038211.g, Lus10021552.g, Lus10038514.g, Lus10022951.g, Lus10002529.g, Lus10013567.g, Lus10007146.g, Lus10040416.g, Lus10015751.g, Lus10026893.g, Lus10041160.g, Lus10039927.g, Lus10017229.g, Lus10021881.g, Lus10039327.g, Lus10009840.g, Lus10038696.g, Lus10029060.g, Lus10021283.g, Lus10039550.g,
Lus10034374.g, Lus10012390.g, Lus10025596.g, Lus10041339.g, Lus10010388.g, Lus10004252.g, Lus10030703.g, Lus10021260.g, Lus10032878.g, Lus10001351.g, Lus10018112.g, Lus10031976.g, Lus10015498.g, Lus10014315.g, Lus10043320.g, Lus10022790.g, Lus10040956.g, Lus10037448.g, Lus10021947.g, Lus10025602.g, Lus10007176.g, Lus10011472.g, Lus10006037.g, Lus10039514.g, Lus10031088.g,
Lus10033886.g, Lus10003081.g, Lus10016532.g, Lus10016300.g, Lus10012944.g, Lus10011100.g, Lus10025136.g, Lus10037589.g, Lus10026408.g, Lus10037568.g, Lus10017860.g, Lus10026178.g, Lus10022493.g, Lus10042992.g, Lus10030518.g, Lus10007147.g, Lus10040906.g, Lus10030709.g, Lus10007380.g, Lus10021720.g, Lus10042678.g, Lus10012477.g, Lus10037139.g, Lus10002215.g, Lus10037559.g,
Lus10039447.g, Lus10041387.g, Lus10004574.g, Lus10018945.g, Lus10006955.g, Lus10010339.g, Lus10015895.g, Lus10016040.g, Lus10021652.g, Lus10030571.g, Lus10015258.g, Lus10039023.g, Lus10032231.g, Lus10017214.g, Lus10010594.g, Lus10021912.g, Lus10033000.g, Lus10032735.g, Lus10018260.g, Lus10015905.g, Lus10019000.g, Lus10032837.g, Lus10000413.g, Lus10006427.g, Lus10025859.g,
Lus10022454.g, Lus10043012.g, Lus10028100.g, Lus10001787.g, Lus10036889.g, Lus10023884.g, Lus10023071.g, Lus10017345.g, Lus10011271.g, Lus10009540.g, Lus10014804.g, Lus10034370.g, Lus10013017.g, Lus10026180.g, Lus10015928.g, Lus10022223.g, Lus10023895.g, Lus10011222.g, Lus10032177.g, Lus10004368.g, Lus10018193.g, Lus10023811.g, Lus10023143.g, Lus10027159.g, Lus10012785.g,
Lus10014324.g, Lus10020184.g, Lus10013253.g, Lus10022084.g, Lus10036099.g, Lus10030033.g, Lus10038813.g, Lus10026846.g, Lus10016126.g, Lus10042189.g, Lus10035099.g, Lus10012656.g, Lus10039425.g, Lus10030102.g, Lus10029895.g, Lus10000620.g, Lus10033956.g, Lus10032981.g, Lus10037544.g, Lus10029050.g, Lus10016779.g, Lus10022576.g, Lus10016865.g, Lus10007994.g, Lus10020626.g,
Lus10007068.g, Lus10038247.g, Lus10017728.g, Lus10011452.g, Lus10010852.g, Lus10033092.g, Lus10013600.g, Lus10022905.g, Lus10015081.g, Lus10029553.g, Lus10013909.g, Lus10031938.g, Lus10042843.g, Lus10033403.g, Lus10020048.g, Lus10003311.g, Lus10034386.g, Lus10027824.g, Lus10020123.g, Lus10031847.g, Lus10039551.g, Lus10003037.g, Lus10002863.g, Lus10018331.g, Lus10025575.g,
Lus10016918.g, Lus10000550.g, Lus10022437.g, Lus10014123.g, Lus10036255.g, Lus10034003.g, Lus10029714.g, Lus10023109.g, Lus10001670.g, Lus10004591.g, Lus10005483.g, Lus10014745.g, Lus10004229.g, Lus10011544.g, Lus10005246.g, Lus10038564.g, Lus10024377.g, Lus10004311.g, Lus10011899.g, Lus10020644.g, Lus10020974.g, Lus10016461.g, Lus10038859.g, Lus10026433.g, Lus10006320.g,
Lus10020799.g, Lus10025643.g, Lus10018679.g, Lus10015221.g, Lus10043480.g, Lus10018885.g, Lus10015272.g, Lus10015067.g, Lus10014312.g, Lus10020934.g, Lus10030519.g, Lus10036227.g, Lus10015046.g, Lus10042092.g, Lus10014703.g, Lus10033889.g, Lus10016654.g, Lus10022743.g, Lus10021185.g, Lus10028161.g, Lus10021362.g, Lus10039929.g, Lus10043380.g, Lus10015280.g, Lus10038710.g,
Lus10018191.g, Lus10010027.g, Lus10043309.g, Lus10024510.g, Lus10020515.g, Lus10024928.g, Lus10017814.g, Lus10016315.g, Lus10041772.g, Lus10033353.g, Lus10028388.g, Lus10011208.g, Lus10022124.g, Lus10010047.g, Lus10038645.g, Lus10031117.g, Lus10032504.g, Lus10001494.g, Lus10000608.g, Lus10023323.g, Lus10013744.g, Lus10012799.g, Lus10039641.g, Lus10012589.g, Lus10003513.g,
Lus10038111.g, Lus10040871.g, Lus10007743.g, Lus10042882.g, Lus10025133.g, Lus10014443.g, Lus10040936.g, Lus10033535.g, Lus10023671.g, Lus10035406.g, Lus10022095.g, Lus10020511.g, Lus10035127.g, Lus10032411.g, Lus10012009.g, Lus10024760.g, Lus10011689.g, Lus10003560.g, Lus10023095.g, Lus10038196.g, Lus10007969.g, Lus10000392.g, Lus10010358.g, Lus10014445.g, Lus10022360.g,
Lus10043221.g, Lus10025055.g, Lus10022131.g, Lus10008516.g, Lus10029970.g, Lus10038640.g, Lus10042321.g, Lus10012887.g, Lus10021456.g, Lus10021341.g, Lus10004996.g, Lus10040704.g, Lus10036890.g, Lus10025244.g, Lus10007387.g, Lus10015636.g, Lus10036862.g, Lus10022837.g, Lus10000342.g, Lus10016163.g, Lus10020448.g, Lus10026760.g, Lus10034411.g, Lus10028219.g, Lus10019327.g,
Lus10016592.g, Lus10040370.g, Lus10002828.g, Lus10020188.g, Lus10024272.g, Lus10001934.g, Lus10035101.g, Lus10006662.g, Lus10000559.g, Lus10017861.g, Lus10007481.g, Lus10005685.g, Lus10004943.g, Lus10011370.g, Lus10038086.g, Lus10033688.g, Lus10014575.g, Lus10007837.g, Lus10003568.g, Lus10026085.g, Lus10004157.g, Lus10008555.g, Lus10011284.g, Lus10013556.g, Lus10035629.g,
Lus10008979.g, Lus10038360.g, Lus10006842.g, Lus10013557.g, Lus10003074.g, Lus10001757.g, Lus10000776.g, Lus10005758.g, Lus10001941.g, Lus10040399.g, Lus10012821.g, Lus10012004.g, Lus10036612.g, Lus10005354.g, Lus10029097.g, Lus10007602.g, Lus10019534.g, Lus10017899.g, Lus10016335.g, Lus10006844.g, Lus10029005.g, Lus10005919.g, Lus10022151.g, Lus10001549.g, Lus10038609.g,
Lus10008125.g, Lus10012450.g, Lus10042190.g, Lus10031837.g, Lus10032518.g, Lus10004929.g, Lus10017392.g, Lus10016876.g, Lus10017801.g, Lus10019755.g, Lus10002755.g, Lus10041951.g, Lus10016240.g, Lus10025646.g, Lus10008264.g, Lus10014062.g

Regulon: Lus10019927.g targets
